Organism: Crinalium epipsammum PCC 9333, genome GCF_000317495.1 (Cyanobacteriota); 9 of 11 orthologous groups of one pathway present.

- PrsA, Phosphoribosylpyrophosphate synthetase (COG0462; EC 2.7.6.1): CRI9333_RS18680 (WP_015204731.1, 330 aa)
  D-ribose 5-phosphate + ATP = 5-phospho-alpha-D-ribose 1-diphosphate + AMP + H(+)
- HisG, ATP phosphoribosyltransferase (COG0040; EC 2.4.2.17): CRI9333_RS09050 (WP_041226507.1, 214 aa)
  1-(5-phospho-beta-D-ribosyl)-ATP + diphosphate = 5-phospho-alpha-D-ribose 1-diphosphate + ATP
- HisI2, Phosphoribosyl-ATP pyrophosphohydrolase (COG0140; EC 3.6.1.31): CRI9333_RS10215 (WP_015203093.1, 216 aa)
  1-(5-phospho-beta-D-ribosyl)-ATP + H2O = 1-(5-phospho-beta-D-ribosyl)-5'-AMP + diphosphate + H(+)
- HisI1, Phosphoribosyl-AMP cyclohydrolase (COG0139; EC 3.5.4.19): CRI9333_RS10215 (WP_015203093.1, 216 aa)
  1-(5-phospho-beta-D-ribosyl)-5'-AMP + H2O = 1-(5-phospho-beta-D-ribosyl)-5-[(5-phospho-beta-D-ribosylamino)methylideneamino]imidazole-4-carboxamide
- HisA, Phosphoribosylformimino-5-aminoimidazole carboxamide ribonucleotide (ProFAR) isomerase (COG0106; EC 5.3.1.16): CRI9333_RS09835 (WP_015203015.1, 257 aa)
  1-(5-phospho-beta-D-ribosyl)-5-[(5-phospho-beta-D-ribosylamino)methylideneamino]imidazole-4-carboxamide = 5-[(5-phospho-1-deoxy-D-ribulos-1-ylimino)methylamino]-1-(5-phospho-beta-D-ribosyl)imidazole-4-carboxamide
- HisF, Imidazole glycerol-phosphate, synthase subunit (COG0107; EC 4.3.2.10): CRI9333_RS08755 (WP_015202805.1, 256 aa)
  5-[(5-phospho-1-deoxy-D-ribulos-1-ylimino)methylamino]-1-(5-phospho-beta-D-ribosyl)imidazole-4-carboxamide + L-glutamine = D-erythro-1-(imidazol-4-yl)glycerol 3-phosphate + 5-amino-1-(5-phospho-beta-D-ribosyl)imidazole-4-carboxamide + L-glutamate + H(+)
- HisH, Imidazole glycerol-phosphate synthase, glutamine amidotransferase subunit (COG0118; EC 4.3.2.10): CRI9333_RS05095 (WP_015202094.1, 209 aa)
  5-[(5-phospho-1-deoxy-D-ribulos-1-ylimino)methylamino]-1-(5-phospho-beta-D-ribosyl)imidazole-4-carboxamide + L-glutamine = D-erythro-1-(imidazol-4-yl)glycerol 3-phosphate + 5-amino-1-(5-phospho-beta-D-ribosyl)imidazole-4-carboxamide + L-glutamate + H(+)
- HisB2, Imidazole glycerol-phosphate dehydratase (COG0131; EC 4.2.1.19): CRI9333_RS06790 (WP_015202425.1, 214 aa)
  D-erythro-1-(imidazol-4-yl)glycerol 3-phosphate = 3-(imidazol-4-yl)-2-oxopropyl phosphate + H2O
- HisD, Histidinol dehydrogenase (COG0141; EC 1.1.1.23): CRI9333_RS13145 (WP_015203656.1, 435 aa)
  L-histidinol + 2 NAD(+) + H2O = L-histidine + 2 NADH + 3 H(+)
Not found in this genome: HisB1/GmhB (COG0241), HIS2 (COG1387)

Pathway or system: Histidine biosynthesis.
